XMP biosynthesis via de novo pathway in Tilletiaria anomala UBC 951

Class: Purine metabolism. Proteins placed by automatic annotation (unreviewed entries).

Sub-pathway: XMP from IMP
Step 1 of 1: IMP dehydrogenase (EC 1.1.1.205). Genes: K437DRAFT_230757 (A0A066WR40)
  IMP + NAD(+) + H2O = XMP + NADH + H(+) [RHEA:11708]
